# Secondary metabolism > phenolics > flavonoid biosynthesis > isoflavonoids

Organism: Pisum sativum
Source: MapMan bin assignment (PLAZA 5.0)

Secondary metabolism > phenolics > flavonoid biosynthesis > isoflavonoids > isoflavone synthase (4):
Psat7g220160, Psat3g070080, Psat7g220280, Psat3g159880

Secondary metabolism > phenolics > flavonoid biosynthesis > isoflavonoids > 2-hydroxyisoflavanone dehydratase (4):
Psat4g084920 Psat4g211280 Psat5g193200 Psat6g209640

Secondary metabolism > phenolics > flavonoid biosynthesis > isoflavonoids > isoflavone 2'-hydroxylase (6):
Psat2g169200 Psat3g167760 Psat4g084040 Psat7g070240 Psat7g087880 Psat7g087960

Secondary metabolism > phenolics > flavonoid biosynthesis > isoflavonoids > isoflavone reductase (1):
Psat2g158080

Identifier: 9.2.2.9
Parent bin: Secondary metabolism > phenolics > flavonoid biosynthesis
Child terms with annotated genes: Secondary metabolism > phenolics > flavonoid biosynthesis > isoflavonoids > isoflavone synthase (4); Secondary metabolism > phenolics > flavonoid biosynthesis > isoflavonoids > 2-hydroxyisoflavanone dehydratase (4); Secondary metabolism > phenolics > flavonoid biosynthesis > isoflavonoids > isoflavone 2'-hydroxylase (6); Secondary metabolism > phenolics > flavonoid biosynthesis > isoflavonoids > isoflavone reductase (1)
